One subsystem of EMBL GEMs Lewinella persica DSM 23188, a genome-scale metabolic model of Lewinella persica DSM 23188: 5 reactions and 6 genes.
The model file names no subsystems; reactions are grouped by the subsystem or pathway that their identifiers have in BiGG, VMH, KEGG or MetaCyc, so a group may be only a fragment of its pathway.

1. Malic enzyme (NAD), EC 1.1.1.39
   L-Malate + NAD+ -> CO2 + NADH + Pyruvate  (cytosol)
   Genes: WP_020569228.1

2. Malic enzyme (NADP), EC 1.1.1.40
   L-Malate + NADP+ -> CO2 + NADPH + Pyruvate  (cytosol)
   Genes: WP_020569228.1

3. Inorganic diphosphatase, EC 3.6.1.1
   H2O + Diphosphate -> H+ + 2 Phosphate  (cytosol)
   Genes: WP_020567578.1 or WP_020567932.1 or WP_020569501.1 or WP_020571882.1

4. Inorganic triphosphatase, EC 3.6.1.25
   H2O + Inorganic triphosphate -> H+ + Phosphate + Diphosphate  (cytosol)
   Genes: WP_020567578.1 or WP_020569501.1

5. Phosphoenolpyruvate carboxykinase, EC 4.1.1.49
   ATP + Oxaloacetate -> ADP + CO2 + Phosphoenolpyruvate  (cytosol)
   Genes: WP_020567660.1

Subsystem: Anaplerotic Reactions